L-histidine biosynthesis in Brevundimonas lenta

Class: Amino-acid biosynthesis. Proteins placed by automatic annotation (unreviewed entries).

Sub-pathway: L-histidine from 5-phospho-alpha-D-ribose 1-diphosphate
Step 1 of 9: ATP phosphoribosyltransferase (EC 2.4.2.17). Genes: hisG (GGR12_002631, A0A7W6NR37)
  1-(5-phospho-beta-D-ribosyl)-ATP + diphosphate = 5-phospho-alpha-D-ribose 1-diphosphate + ATP [RHEA:18473]
Step 3 of 9: phosphoribosyl-AMP cyclohydrolase (EC 3.5.4.19); phosphoribosyl-ATP diphosphatase (EC 3.6.1.31). Genes: hisI (GGR12_002637, A0A7W6JEV6)
  1-(5-phospho-beta-D-ribosyl)-5'-AMP + H2O = 1-(5-phospho-beta-D-ribosyl)-5-[(5-phospho-beta-D-ribosylamino)methylideneamino]imidazole-4-carboxamide [RHEA:20049]
  1-(5-phospho-beta-D-ribosyl)-ATP + H2O = 1-(5-phospho-beta-D-ribosyl)-5'-AMP + diphosphate + H(+) [RHEA:22828]
Step 4 of 9: 1-(5-phosphoribosyl)-5-[(5-phosphoribosylamino)methylideneamino]imidazole-4-carboxamide isomerase (EC 5.3.1.16). Genes: hisA (GGR12_002635, A0A7W6JER2)
  1-(5-phospho-beta-D-ribosyl)-5-[(5-phospho-beta-D-ribosylamino)methylideneamino]imidazole-4-carboxamide = 5-[(5-phospho-1-deoxy-D-ribulos-1-ylimino)methylamino]-1-(5-phospho-beta-D-ribosyl)imidazole-4-carboxamide [RHEA:15469]
Step 5 of 9: imidazole glycerol-phosphate synthase (EC 4.3.2.10). Genes: hisF (GGR12_002636, A0A7W6JEP5), GGR12_003004 (A0A7W6JFG3)
  5-[(5-phospho-1-deoxy-D-ribulos-1-ylimino)methylamino]-1-(5-phospho-beta-D-ribosyl)imidazole-4-carboxamide + L-glutamine = D-erythro-1-(imidazol-4-yl)glycerol 3-phosphate + 5-amino-1-(5-phospho-beta-D-ribosyl)imidazole-4-carboxamide + L-glutamate + H(+) [RHEA:24793]
Step 5 of 9: imidazole glycerol-phosphate synthase (EC 4.3.2.10); glutaminase (EC 3.5.1.2). Genes: hisH (GGR12_002634, A0A7W6JEP2), hisH (GGR12_003003, A0A7W6JFA4)
  5-[(5-phospho-1-deoxy-D-ribulos-1-ylimino)methylamino]-1-(5-phospho-beta-D-ribosyl)imidazole-4-carboxamide + L-glutamine = D-erythro-1-(imidazol-4-yl)glycerol 3-phosphate + 5-amino-1-(5-phospho-beta-D-ribosyl)imidazole-4-carboxamide + L-glutamate + H(+) [RHEA:24793]
  L-glutamine + H2O = L-glutamate + NH4(+) [RHEA:15889]
Step 6 of 9: imidazoleglycerol-phosphate dehydratase (EC 4.2.1.19). Genes: hisB (GGR12_002633, A0A7W6JEQ9)
  D-erythro-1-(imidazol-4-yl)glycerol 3-phosphate = 3-(imidazol-4-yl)-2-oxopropyl phosphate + H2O [RHEA:11040]
Step 7 of 9: histidinol-phosphate transaminase (EC 2.6.1.9). Genes: hisC (GGR12_000634, A0A7W6NMX2)
  L-histidinol phosphate + 2-oxoglutarate = 3-(imidazol-4-yl)-2-oxopropyl phosphate + L-glutamate [RHEA:23744]
Step 9 of 9: histidinol dehydrogenase (EC 1.1.1.23). Genes: hisD (GGR12_002632, A0A7W6JER7)
  L-histidinol + 2 NAD(+) + H2O = L-histidine + 2 NADH + 3 H(+) [RHEA:20641]
